Organism: Colobus angolensis palliatus. Proteins placed by automatic annotation (unreviewed entries).

Member: heparosan-N-sulfate-glucuronate 5-epimerase (EC 5.1.3.17). Genes: ENSCANG00000040221.1 (A0A2K5JW90)
  [heparosan-N-sulfate](n) = [heparan-N-sulfate](n) [RHEA:20197]
Member: [heparan sulfate]-glucosamine N-sulfotransferase (EC 2.8.2.8). Genes: ENSCANG00000043721.1 (A0A2K5KG80)
  alpha-D-glucosaminyl-[heparan sulfate](n) + 3'-phosphoadenylyl sulfate = N-sulfo-alpha-D-glucosaminyl-[heparan sulfate](n) + adenosine 3',5'-bisphosphate + 2 H(+) [RHEA:21980]
Other members. Genes: ENSCANG00000016983.1 (A0A2K5HL62), ENSCANG00000028613.1 (A0A2K5I1H5), ENSCANG00000036207.1 (A0A2K5J9T7)

Pathway: heparin biosynthesis (glycan metabolism) in Colobus angolensis palliatus.
